UDP-L-arabinose biosynthesis in Capsella grandiflora

Organism: Capsella grandiflora. PlantSEED functional roles with their genes and reactions; genes were assigned by protein similarity to curated Arabidopsis enzymes.

UDP-arabinose 4-epimerase (EC 5.1.3.5)
  genes: Cagra.0629s0012.1, Cagra.1508s0141.1, Cagra.3346s0033.1, Cagra.4169s0016.1
  UDP-L-arabinose <=> UDP-xylose
UDP-sugar pyrophosphorylase (EC 2.7.7.64)
  genes: Cagra.0084s0005.1, Cagra.0993s0012.1
  UTP + H+ + beta-L-Arabinose 1-phosphate <=> PPi + UDP-L-ARABINOSE
  PPi + UDPgalacturonate <=> UTP + H+ + D-Galacturonate 1-phosphate
  UTP + H+ + 1-Phospho-alpha-D-glucuronate <=> PPi + UDPglucuronate
L-arabinokinase (EC 2.7.1.46)
  genes: Cagra.0053s0016.1
  ATP + alpha-L-Arabinose <=> ADP + H+ + beta-L-Arabinose 1-phosphate

Class: Carbohydrates

MetaCyc pathways covered: UDP-β-L-arabinose biosynthesis I (from UDP-α-D-xylose); UDP-β-L-arabinose biosynthesis II (from β-L-arabinose)